Pathway: Biotin metabolism - Nostoc sp. CENA543
KEGG pathway noe00780
Organism: Nostoc sp. CENA543 (Prokaryotes > Bacteria > Cyanobacteriota > Nostoc)
The steps and any description are KEGG's general ones. This genome's genes are matched to them by orthology.
Class: Metabolism > Metabolism of cofactors and vitamins

Biotin (vitamin H or vitamin B7) is the essential cofactor of biotin-dependent carboxylases, such as pyruvate carboxylase and acetyl-CoA carboxylase. Mammals cannot synthesize biotin, while in bacteria, fungi, and plants it is synthesized from pimelate thioester through different pathways. In E. coli and many organisms, pimelate thioester is derived from malonyl-ACP. The pathway starts with the methylation to malonyl-ACP methyl ester, followed by the fatty acid chain elongation cycle to form pimeloyl-ACP methyl ester, which is then demethylated to form pimeloyl-ACP. Pimeloyl-ACP is converted to biotin through the final four steps in the biotin bicyclic ring assembly, which are conserved among biotin-producing organisms. In B. subtilis, biotin is derived from pimeloyl-ACP formed by oxidative cleavage of long-chain acyl-ACPs. Some bacteria synthesize biotin from pimeloyl-CoA derived from pimelate. Biotin is covalently attached to biotin-dependent carboxylase by biotin protein ligase, also known as holocarboxylase synthase in mammals, to form an active holocarboxylase. After degradation of the biotinylated carboxylase into biocytin, it is further degraded by biotinidase to release free biotin, which is recycled in holocarboxylase synthesis. Biotin is catabolized by beta-oxidation of the valeric acid side chain or oxidation of sulfur in the heterocyclic ring.

[Biotin biosynthesis, BioU pathway, pimeloyl-ACP/CoA => biotin (module M00950, complete in this genome)]
(1) Pimeloyl-[acyl-carrier protein] => 8-Amino-7-oxononanoate. Pimeloyl-[acyl-carrier protein] + L-Alanine <=> 8-Amino-7-oxononanoate + Acyl-carrier protein + CO2 (R10124, EC 2.3.1.47). Catalysed by 8-amino-7-oxononanoate synthase: bioF (CLI64_22885).
(2) New starting compound: Pimeloyl-CoA => 8-Amino-7-oxononanoate. Pimeloyl-CoA + L-Alanine <=> 8-Amino-7-oxononanoate + CoA + CO2 (R03210, EC 2.3.1.47). Catalysed by 8-amino-7-oxononanoate synthase: bioF.
(3) 8-Amino-7-oxononanoate => 8-Amino-7-(carboxyamino)nonanoate. 8-Amino-7-oxononanoate + Protein lysine + CO2 <=> 8-Amino-7-(carboxyamino)nonanoate + [Protein]-(S)-2-amino-6-oxohexanoate (R12935, EC 2.6.1.121). Catalysed by 8-amino-7-oxononanoate carboxylating dehydrogenase: CLI64_13535.
(4) 8-Amino-7-(carboxyamino)nonanoate => Dethiobiotin. 8-Amino-7-(carboxyamino)nonanoate + ATP <=> Dethiobiotin + ADP + Orthophosphate (R12934, EC 6.3.3.3). Catalysed by dethiobiotin synthetase: CLI64_00775.
(5) Dethiobiotin => Biotin. Dethiobiotin + Sulfur donor + 2 S-Adenosyl-L-methionine + 2 e- + 2 H+ <=> Biotin + 2 L-Methionine + 2 5'-Deoxyadenosine (R01078, EC 2.8.1.6). Catalysed by biotin synthase: bioB (CLI64_22295).

[Pimeloyl-ACP biosynthesis, BioC-BioH pathway, malonyl-ACP => pimeloyl-ACP (module M00572, partly present)]
(1) Malonyl-[acyl-carrier protein] => Malonyl-[acp] methyl ester. Reaction R09543. No gene is listed for this step.
(2) Malonyl-[acp] methyl ester => 3-Ketoglutaryl-[acp] methyl ester. Malonyl-[acp] methyl ester + Malonyl-[acyl-carrier protein] <=> 3-Ketoglutaryl-[acp] methyl ester + CO2 + Acyl-carrier protein (R10115, EC 2.3.1.179). Catalysed by 3-oxoacyl-[acyl-carrier-protein] synthase II: CLI64_18510, fabF (CLI64_25910).
(3) 3-Ketoglutaryl-[acp] methyl ester => 3-Hydroxyglutaryl-[acp] methyl ester. 3-Ketoglutaryl-[acp] methyl ester + NADPH + H+ <=> 3-Hydroxyglutaryl-[acp] methyl ester + NADP+ (R10116, EC 1.1.1.100). Catalysed by 3-oxoacyl-[acyl-carrier protein] reductase: CLI64_05090, fabG (CLI64_05640), CLI64_09695, CLI64_17270.
(4) 3-Hydroxyglutaryl-[acp] methyl ester => Enoylglutaryl-[acp] methyl ester. 3-Hydroxyglutaryl-[acp] methyl ester <=> Enoylglutaryl-[acp] methyl ester + H2O (R10117, EC 4.2.1.59). Catalysed by 3-hydroxyacyl-[acyl-carrier-protein] dehydratase: fabZ (CLI64_23420).
(5) Enoylglutaryl-[acp] methyl ester => Glutaryl-[acp] methyl ester. Enoylglutaryl-[acp] methyl ester + NADPH + H+ <=> Glutaryl-[acp] methyl ester + NADP+ (R10118, EC 1.3.1.10). Catalysed by enoyl-[acyl-carrier protein] reductase I: CLI64_18575.
(6) Glutaryl-[acp] methyl ester => 3-Ketopimeloyl-[acp] methyl ester. Glutaryl-[acp] methyl ester + Malonyl-[acyl-carrier protein] <=> 3-Ketopimeloyl-[acp] methyl ester + CO2 + Acyl-carrier protein (R10119, EC 2.3.1.179). Catalysed by 3-oxoacyl-[acyl-carrier-protein] synthase II: CLI64_18510, fabF.
(7) 3-Ketopimeloyl-[acp] methyl ester => 3-Hydroxypimeloyl-[acp] methyl ester. 3-Ketopimeloyl-[acp] methyl ester + NADPH + H+ <=> 3-Hydroxypimeloyl-[acp] methyl ester + NADP+ (R10120, EC 1.1.1.100). Catalysed by 3-oxoacyl-[acyl-carrier protein] reductase: CLI64_05090, fabG, CLI64_09695, CLI64_17270.
(8) 3-Hydroxypimeloyl-[acp] methyl ester => Enoylpimeloyl-[acp] methyl ester. 3-Hydroxypimeloyl-[acp] methyl ester <=> Enoylpimeloyl-[acp] methyl ester + H2O (R10121, EC 4.2.1.59). Catalysed by 3-hydroxyacyl-[acyl-carrier-protein] dehydratase: fabZ.
(9) Enoylpimeloyl-[acp] methyl ester => Pimeloyl-[acyl-carrier protein] methyl ester. Enoylpimeloyl-[acp] methyl ester + NADPH + H+ <=> Pimeloyl-[acyl-carrier protein] methyl ester + NADP+ (R10122, EC 1.3.1.10). Catalysed by enoyl-[acyl-carrier protein] reductase I: CLI64_18575.
(10) Pimeloyl-[acyl-carrier protein] methyl ester => Pimeloyl-[acyl-carrier protein]. Reaction R09725. No gene is listed for this step.

[Further reactions]
* 7,8-Diaminononanoate => Dethiobiotin. ATP + 7,8-Diaminononanoate + CO2 <=> ADP + Orthophosphate + Dethiobiotin (R03182, EC 6.3.3.3). Catalysed by dethiobiotin synthetase: CLI64_00775.
* Biotin => Biotinyl-5'-AMP. ATP + Biotin <=> Diphosphate + Biotinyl-5'-AMP (R01074, EC 6.3.4.15). Catalysed by BirA family transcriptional regulator, biotin operon repressor / biotin---[acetyl-CoA-carboxylase] ligase: CLI64_21130.
* Biotinyl-5'-AMP => Holo-[carboxylase]. Biotinyl-5'-AMP + Apo-[carboxylase] <=> AMP + Holo-[carboxylase] (R05145, EC 6.3.4.15). Catalysed by BirA family transcriptional regulator, biotin operon repressor / biotin---[acetyl-CoA-carboxylase] ligase: CLI64_21130.

[Compounds on the reference map, across all species]
L-Lysine; Urea; Biotin; 7,8-Diaminononanoate; Pimeloyl-CoA; 8-Amino-7-oxononanoate; Malonyl-[acyl-carrier protein]; Biotinyl-CoA; Dethiobiotin; Pimelate; Biocytin; Biotinyl-5'-AMP; Holo-[carboxylase]; Malonyl-[acp] methyl ester; Pimeloyl-[acyl-carrier protein]; Pimeloyl-[acyl-carrier protein] methyl ester; 3-Ketoglutaryl-[acp] methyl ester; 3-Hydroxyglutaryl-[acp] methyl ester; Enoylglutaryl-[acp] methyl ester; Glutaryl-[acp] methyl ester; 3-Ketopimeloyl-[acp] methyl ester; 3-Hydroxypimeloyl-[acp] methyl ester; Enoylpimeloyl-[acp] methyl ester; Bisnorbiotin; Tetranorbiotin; Biotin sulfoxide; Biotin sulfone; Long-chain acyl-[acyl-carrier protein]; 8-Amino-7-(carboxyamino)nonanoate

[Modules complete in this genome]
* Biotin biosynthesis, BioU pathway, pimeloyl-ACP/CoA => biotin (M00950)

[Related pathways]
* Fatty acid biosynthesis; Lysine degradation
